Pyruvate oxidation in Gemmobacter aquarius HYN0069

Genome GCF_003060865.1 (Alphaproteobacteria); 4 of 10 orthologous groups present.

- AcoB, Pyruvate/2-oxoglutarate/acetoin dehydrogenase complex, dehydrogenase (E1) component, beta subunit (COG0022; EC 1.2.4.1): HYN69_RS06115 (WP_108434973.1, 334 aa), HYN69_RS10860 (WP_108435749.1, 457 aa)
- AceF, Pyruvate/2-oxoglutarate dehydrogenase complex, dihydrolipoamide acyltransferase (E2) component (COG0508; EC 2.3.1.12): HYN69_RS10860 (WP_108435749.1, 457 aa), HYN69_RS10865 (WP_108435750.1, 429 aa), HYN69_RS13160 (WP_230426405.1, 410 aa), HYN69_RS21315 (WP_230426507.1, 157 aa)
- PorG, Pyruvate:ferredoxin oxidoreductase or related 2-oxoacid:ferredoxin oxidoreductase, gamma subunit (COG1014; EC 1.2.7.1): HYN69_RS07195 (WP_108435146.1, 514 aa)
- AcoA, TPP-dependent pyruvate or acetoin dehydrogenase subunit alpha (COG1071; EC 1.2.4.1): HYN69_RS06120 (WP_108434974.1, 345 aa), HYN69_RS10855 (WP_108435748.1, 329 aa)
Not found in this genome: PorA (COG0674), PorB (COG1013), PorD (COG1144), PflD (COG1882), AceE (COG2609), PDC1 (COG3961)
